Pathway: Biosynthesis of various siderophores - Allofrancisella inopinata
KEGG pathway aii00975
Organism: Allofrancisella inopinata (Prokaryotes > Bacteria > other Gammaproteobacteria > Allofrancisella)
Projected from a reference pathway through KEGG orthologs, so not all of it need apply to this organism.
Class: Metabolism > Biosynthesis of other secondary metabolites

[Reactions]
- Links L-Aspartate 4-semialdehyde and L-2,4-Diaminobutanoate. L-Glutamate + L-Aspartate 4-semialdehyde <=> 2-Oxoglutarate + L-2,4-Diaminobutanoate (R06977, EC 2.6.1.76). Catalysed by diaminobutyrate-2-oxoglutarate transaminase: E4K63_00670.
- Links L-2,4-Diaminobutanoate and 1,3-Diaminopropane. L-2,4-Diaminobutanoate <=> 1,3-Diaminopropane + CO2 (R07650, EC 4.1.1.86). Catalysed by L-2,4-diaminobutyrate decarboxylase: E4K63_00665.
- Cadaverine + FADH2 + Oxygen <=> N-Hydroxycadaverine + FAD + H2O (R13598, EC 1.14.13.-). Catalysed by putrescine/cadaverine/1,3-diaminopropane N-hydroxylase: E4K63_00655.
